Peroxisome in Kluyveromyces marxianus
Subsystem of ecModel_batch_curated (Yeast-Species-GEMs, ec_Kluyveromyces_marxianus_GEM), a genome-scale metabolic model of Kluyveromyces marxianus. It holds 117 reactions and 21 genes.

- 3-oxooctadecanoyl-CoA + coenzyme A → acetyl-CoA + palmitoyl-CoA in the peroxisome. acetyl-CoA C-acyltransferase (palmitoyl-CoA) (EC 2.3.1.16), encoded by POT1 [W0T6J0_KLUMD].
- (R)-carnitine + acetyl-CoA → coenzyme A + O-acetylcarnitine in the peroxisome. carnitine O-acetyltransferase (EC 2.3.1.7), encoded by CAT2 [W0TCX6_KLUMD].
- oxygen + palmitoyl-CoA → hexadec-2-enoyl-CoA + hydrogen peroxide in the peroxisome. acyl-CoA oxidase (hexadecanoyl-CoA) (EC 1.3.3.6), encoded by POX1 [W0T7C7_KLUMD].
- AMP + diphosphate + palmitoyl-CoA → ATP + coenzyme A + palmitate in the peroxisome. fatty-acid--CoA ligase (hexadecanoate) (reversible) (EC 6.2.1.3), encoded by FAA2 [W0TFK1_KLUMD].
- ATP + coenzyme A + palmitate → AMP + diphosphate + palmitoyl-CoA in the peroxisome. fatty-acid--CoA ligase (hexadecanoate) (EC 6.2.1.3), encoded by FAA2 [W0TFK1_KLUMD].
- 3-oxohexacosanoyl-CoA + coenzyme A → acetyl-CoA + tetracosanoyl-CoA in the peroxisome. acetyl-CoA C-acyltransferase (tetracosanoyl-CoA) (EC 2.3.1.16), encoded by POT1 [W0T6J0_KLUMD].
- oxygen + tetracosanoyl-CoA → hydrogen peroxide + trans-tetracos-2-enoyl-CoA in the peroxisome. acyl-CoA oxidase (tetracosanoyl-CoA) (EC 1.3.3.6), encoded by POX1 [W0T7C7_KLUMD].
- 3-oxopalmitoyl-CoA + coenzyme A → acetyl-CoA + myristoyl-CoA in the peroxisome. acetyl-CoA C-acyltransferase (myristoyl-CoA) (EC 2.3.1.16), encoded by POT1 [W0T6J0_KLUMD].
- myristoyl-CoA + oxygen → hydrogen peroxide + trans-tetradec-2-enoyl-CoA in the peroxisome. acyl-CoA oxidase (tetradecanoyl-CoA) (EC 1.3.3.6), encoded by POX1 [W0T7C7_KLUMD].
- AMP + diphosphate + myristoyl-CoA → ATP + coenzyme A + myristate in the peroxisome. fatty-acid--CoA ligase (tetradecanoate) (reversible) (EC 6.2.1.3), encoded by FAA2 [W0TFK1_KLUMD].
- ATP + coenzyme A + myristate → AMP + diphosphate + myristoyl-CoA in the peroxisome. fatty-acid--CoA ligase (tetradecanoate) (EC 6.2.1.3), encoded by FAA2 [W0TFK1_KLUMD].
- 3-oxotetradecanoyl-CoA + coenzyme A → acetyl-CoA + lauroyl-CoA in the peroxisome. acetyl-CoA C-acyltransferase (lauroyl-CoA) (EC 2.3.1.16), encoded by POT1 [W0T6J0_KLUMD].
- lauroyl-CoA + oxygen → hydrogen peroxide + trans-dodec-2-enoyl-CoA in the peroxisome. acyl-CoA oxidase (dodecanoyl-CoA) (EC 1.3.3.6), encoded by POX1 [W0T7C7_KLUMD].
- AMP + diphosphate + lauroyl-CoA → ATP + coenzyme A + laurate in the peroxisome. fatty-acid--CoA ligase (dodecanoate) (reversible) (EC 6.2.1.3), encoded by FAA2 [W0TFK1_KLUMD].
- ATP + coenzyme A + laurate → AMP + diphosphate + lauroyl-CoA in the peroxisome. fatty-acid--CoA ligase (dodecanoate) (EC 6.2.1.3), encoded by FAA2 [W0TFK1_KLUMD].
- 3-oxodecanoyl-CoA + coenzyme A → acetyl-CoA + octanoyl-CoA in the peroxisome. acetyl-CoA C-acyltransferase (octanoyl-CoA) (EC 2.3.1.16), encoded by POT1 [W0T6J0_KLUMD].
- octanoyl-CoA + oxygen → hydrogen peroxide + trans-oct-2-enoyl-CoA in the peroxisome. acyl-CoA oxidase (octanoyl-CoA) (EC 1.3.3.6), encoded by POX1 [W0T7C7_KLUMD].
- AMP + diphosphate + octanoyl-CoA → ATP + coenzyme A + octanoate in the peroxisome. fatty-acid--CoA ligase (octanoate) (reversible) (EC 6.2.1.3), encoded by FAA2 [W0TFK1_KLUMD].
- ATP + coenzyme A + octanoate → AMP + diphosphate + octanoyl-CoA in the peroxisome. fatty-acid--CoA ligase (octanoate) (EC 6.2.1.3), encoded by FAA2 [W0TFK1_KLUMD].
- 3-oxolauroyl-CoA + coenzyme A → acetyl-CoA + decanoyl-CoA in the peroxisome. acetyl-CoA C-acyltransferase (decanoyl-CoA) (EC 2.3.1.16), encoded by POT1 [W0T6J0_KLUMD].
- decanoyl-CoA + oxygen → hydrogen peroxide + trans-dec-2-enoyl-CoA in the peroxisome. acyl-CoA oxidase (decanoyl-CoA) (EC 1.3.3.6), encoded by POX1 [W0T7C7_KLUMD].
- AMP + decanoyl-CoA + diphosphate → ATP + coenzyme A + decanoate in the peroxisome. fatty-acid--CoA ligase (decanoate) (reversible) (EC 6.2.1.3), encoded by FAA2 [W0TFK1_KLUMD].
- ATP + coenzyme A + decanoate → AMP + decanoyl-CoA + diphosphate in the peroxisome. fatty-acid--CoA ligase (decanoate) (EC 6.2.1.3), encoded by FAA2 [W0TFK1_KLUMD].
- glyoxylate + L-alanine → L-glycine + pyruvate in the cytoplasm. alanine glyoxylate aminotransferase (EC 2.6.1.44), encoded by AGX1 [W0T562_KLUMD].
- (R)-carnitine + acetyl-CoA → coenzyme A + O-acetylcarnitine in the cytoplasm. carnitine O-acetyltransferase (EC 2.3.1.7), encoded by YAT1 [W0T462_KLUMD] or YAT2 [W0TEE2_KLUMD].
- coenzyme A + O-acetylcarnitine → (R)-carnitine + acetyl-CoA in the mitochondrion. carnitine O-acetyltransferase (EC 2.3.1.7), encoded by CAT2 [W0TCX6_KLUMD].
- 2 hydrogen peroxide → 2 H2O + oxygen in the peroxisome. catalase (EC 1.11.1.6), encoded by CTA1 [W0TF45_KLUMD].
- H2O + NAD → AMP + 2 H+ + NMN in the peroxisome. NAD diphosphatase (EC 3.6.1.22), encoded by NPY1 [W0T3T5_KLUMD].
- coenzyme A + acetoacetyl-CoA → 2 acetyl-CoA in the peroxisome. acetyl-CoA C-acyltransferase (acetyl-CoA) (EC 2.3.1.16), encoded by POT1 [W0T6J0_KLUMD].
- coenzyme A + 3-oxohexanoyl-CoA → acetyl-CoA + butanoyl-CoA in the peroxisome. acetyl-CoA C-acyltransferase (butanoyl-CoA) (EC 2.3.1.16), encoded by POT1 [W0T6J0_KLUMD].
- oxygen + butanoyl-CoA → hydrogen peroxide + but-2-enoyl-CoA in the peroxisome. acyl-CoA oxidase (butanoyl-CoA) (EC 1.3.3.6), encoded by POX1 [W0T7C7_KLUMD].
- coenzyme A + 3-oxooctanoyl-CoA → acetyl-CoA + hexanoyl-CoA in the peroxisome. acetyl-CoA C-acyltransferase (hexanoyl-CoA) (EC 2.3.1.16), encoded by POT1 [W0T6J0_KLUMD].
- oxygen + hexanoyl-CoA → hydrogen peroxide + trans-hex-2-enoyl-CoA in the peroxisome. acyl-CoA oxidase (hexanoyl-CoA) (EC 1.3.3.6), encoded by POX1 [W0T7C7_KLUMD].
- coenzyme A + 3-oxoicosanoyl-CoA → acetyl-CoA + stearoyl-CoA in the peroxisome. acetyl-CoA C-acyltransferase (stearoyl-CoA) (EC 2.3.1.16), encoded by POT1 [W0T6J0_KLUMD].
- oxygen + stearoyl-CoA → hydrogen peroxide + trans-octadec-2-enoyl-CoA in the peroxisome. acyl-CoA oxidase (octadecanoyl-CoA) (EC 1.3.3.6), encoded by POX1 [W0T7C7_KLUMD].
- AMP + diphosphate + stearoyl-CoA → ATP + coenzyme A + stearate in the peroxisome. fatty-acid--CoA ligase (octadecanoate), peroxisome (reversible) (EC 6.2.1.3), encoded by FAA2 [W0TFK1_KLUMD].
- ATP + coenzyme A + stearate → AMP + diphosphate + stearoyl-CoA in the peroxisome. fatty-acid--CoA ligase (octadecanoate), peroxisome (EC 6.2.1.3), encoded by FAA2 [W0TFK1_KLUMD].
- coenzyme A + 3-oxodocosanoyl-CoA → acetyl-CoA + icosanoyl-CoA in the peroxisome. acetyl-CoA C-acyltransferase (icosanoyl-CoA) (EC 2.3.1.16), encoded by POT1 [W0T6J0_KLUMD].
- oxygen + icosanoyl-CoA → hydrogen peroxide + trans-icos-2-enoyl-CoA in the peroxisome. acyl-CoA oxidase (icosanoyl-CoA) (EC 1.3.3.6), encoded by POX1 [W0T7C7_KLUMD].
- coenzyme A + 3-oxotetracosanoyl-CoA → acetyl-CoA + docosanoyl-CoA in the peroxisome. acetyl-CoA C-acyltransferase (docosanoyl-CoA) (EC 2.3.1.16), encoded by POT1 [W0T6J0_KLUMD].
- oxygen + docosanoyl-CoA → hydrogen peroxide + trans-docos-2-enoyl-CoA in the peroxisome. acyl-CoA oxidase (docosanoyl-CoA) (EC 1.3.3.6), encoded by POX1 [W0T7C7_KLUMD].
- coenzyme A + 3-oxo-cis-hexadec-9-enoyl-CoA → acetyl-CoA + cis-tetradec-7-enoyl-CoA in the peroxisome. acetyl-CoA C-acyltransferase (cis-tetradec-7-enoyl-CoA) (EC 2.3.1.16), encoded by POT1 [W0T6J0_KLUMD].
- oxygen + cis-tetradec-7-enoyl-CoA → hydrogen peroxide + trans-2,cis-7-tetradecadienoyl-CoA in the peroxisome. acyl-CoA oxidase (cis-tetradec-7-enoyl-CoA) (EC 1.3.3.6), encoded by POX1 [W0T7C7_KLUMD].
- coenzyme A + 3-oxo-cis-tetradec-7-enoyl-CoA → acetyl-CoA + cis-dodec-5-enoyl-CoA in the peroxisome. acetyl-CoA C-acyltransferase (cis-dodec-5-enoyl-CoA) (EC 2.3.1.16), encoded by POT1 [W0T6J0_KLUMD].
- oxygen + cis-dodec-5-enoyl-CoA → hydrogen peroxide + trans-2,cis-5-dodecadienoyl-CoA in the peroxisome. acyl-CoA oxidase (cis-dodec-5-enoyl-CoA) (EC 1.3.3.6), encoded by POX1 [W0T7C7_KLUMD].
- trans-2,cis-5-dodecadienoyl-CoA → trans-3,cis-5-dodecadienoyl-CoA in the peroxisome. delta3,delta2-enoyl-CoA isomerase (trans-2,cis-5-dodecadienoyl-CoA) (EC 5.3.3.8), encoded by ECI1 [W0T4X0_KLUMD].
- coenzyme A + 3-oxo-cis-dodec-5-enoyl-CoA → acetyl-CoA + cis-dec-3-enoyl-CoA in the peroxisome. acetyl-CoA C-acyltransferase (cis-dec-3-enoyl-CoA) (EC 2.3.1.16), encoded by POT1 [W0T6J0_KLUMD].
- cis-dec-3-enoyl-CoA → trans-dec-2-enoyl-CoA in the peroxisome. delta3,delta2-enoyl-CoA isomerase (cis-dec-3-enoyl-CoA) (EC 5.3.3.8), encoded by ECI1 [W0T4X0_KLUMD].
- coenzyme A + 3-oxo-cis-octadec-9-enoyl-CoA → acetyl-CoA + cis-hexadec-7-enoyl-CoA in the peroxisome. acetyl-CoA C-acyltransferase (cis-hexadec-7-enoyl-CoA) (EC 2.3.1.16), encoded by POT1 [W0T6J0_KLUMD].
- oxygen + cis-hexadec-7-enoyl-CoA → hydrogen peroxide + trans-2,cis-7-hexadecadienoyl-CoA in the peroxisome. acyl-CoA oxidase (cis-hexadec-7-enoyl-CoA) (EC 1.3.3.6), encoded by POX1 [W0T7C7_KLUMD].
- coenzyme A + 3-oxo-cis-hexadec-7-enoyl-CoA → acetyl-CoA + cis-tetradec-5-enoyl-CoA in the peroxisome. acetyl-CoA C-acyltransferase (cis-tetradec-5-enoyl-CoA) (EC 2.3.1.16), encoded by POT1 [W0T6J0_KLUMD].
- oxygen + cis-tetradec-5-enoyl-CoA → hydrogen peroxide + trans-2,cis-5-tetradecadienoyl-CoA in the peroxisome. acyl-CoA oxidase (cis-tetradec-5-enoyl-CoA) (EC 1.3.3.6), encoded by POX1 [W0T7C7_KLUMD].
- trans-2,cis-5-tetradecadienoyl-CoA → trans-3,cis-5-tetradecadienoyl-CoA in the peroxisome. delta3,delta2-enoyl-CoA isomerase (trans-2,cis-5-tetradecadienoyl-CoA) (EC 5.3.3.8), encoded by ECI1 [W0T4X0_KLUMD].
- coenzyme A + 3-oxo-cis-tetradec-5-enoyl-CoA → acetyl-CoA + cis-dodec-3-enoyl-CoA in the peroxisome. acetyl-CoA C-acyltransferase (cis-dodec-3-enoyl-CoA) (EC 2.3.1.16), encoded by POT1 [W0T6J0_KLUMD].
- cis-dodec-3-enoyl-CoA → trans-dodec-2-enoyl-CoA in the peroxisome. delta3,delta2-enoyl-CoA isomerase (cis-dodec-3-enoyl-CoA) (EC 5.3.3.8), encoded by ECI1 [W0T4X0_KLUMD].
- H+ + NADPH + trans-2,trans-4-dodecadienoyl-CoA → NADP(+) + trans-dodec-3-enoyl-CoA in the peroxisome. 2,4-dienoyl-CoA reductase (trans-2,trans-4-dodecadienoyl-CoA) (EC 1.3.1.34), encoded by SPS19 [W0TEK4_KLUMD].
- isocitrate + NADP(+) → 2-oxoglutarate + carbon dioxide + NADPH in the peroxisome. isocitrate dehydrogenase (NADP+), peroxisomal (EC 1.1.1.42), encoded by IDP3 [YNL009W].
- trans-dodec-3-enoyl-CoA → trans-dodec-2-enoyl-CoA in the peroxisome. delta3,delta2-enoyl-CoA isomerase (trans-dodec-3-enoyl-CoA) (EC 5.3.3.8), encoded by ECI1 [W0T4X0_KLUMD].
- H+ + NADPH + trans-2,trans-4-tetradecadienoyl-CoA → NADP(+) + trans-tetradec-3-enoyl-CoA in the peroxisome. 2,4-dienoyl-CoA reductase (trans-2,trans-4-tetradecadienoyl-CoA) (EC 1.3.1.34), encoded by SPS19 [W0TEK4_KLUMD].
- trans-tetradec-3-enoyl-CoA → trans-tetradec-2-enoyl-CoA in the peroxisome. delta3,delta2-enoyl-CoA isomerase (trans-tetradec-3-enoyl-CoA) (EC 5.3.3.8), encoded by ECI1 [W0T4X0_KLUMD].
- ATP [cytoplasm] + H2O [cytoplasm] + lauroyl-CoA [cytoplasm] → ADP [cytoplasm] + H+ [cytoplasm] + lauroyl-CoA [peroxisome] + phosphate [cytoplasm]. fatty acyl-CoA transport via ABC system (C12:0), encoded by PXA2 [W0TA93_KLUMD] and PXA1 [W0T760_KLUMD].
- ATP [cytoplasm] + H2O [cytoplasm] + myristoyl-CoA [cytoplasm] → ADP [cytoplasm] + H+ [cytoplasm] + myristoyl-CoA [peroxisome] + phosphate [cytoplasm]. fatty acyl-CoA transport via ABC system (C14:0), encoded by PXA2 [W0TA93_KLUMD] and PXA1 [W0T760_KLUMD].
- ATP [cytoplasm] + H2O [cytoplasm] + palmitoyl-CoA [cytoplasm] → ADP [cytoplasm] + H+ [cytoplasm] + palmitoyl-CoA [peroxisome] + phosphate [cytoplasm]. fatty acyl-CoA transport via ABC system (C16:0), encoded by PXA2 [W0TA93_KLUMD] and PXA1 [W0T760_KLUMD].
- ATP [cytoplasm] + H2O [cytoplasm] + palmitoleoyl-CoA(4-) [cytoplasm] → ADP [cytoplasm] + H+ [cytoplasm] + phosphate [cytoplasm] + palmitoleoyl-CoA(4-) [peroxisome]. fatty acyl-CoA transport via ABC system (C16:1), encoded by PXA2 [W0TA93_KLUMD] and PXA1 [W0T760_KLUMD].
- oxygen + palmitoleoyl-CoA(4-) → hydrogen peroxide + trans-2,cis-9-hexadecadienoyl-CoA in the peroxisome. acyl-CoA oxidase (palmitoleoyl-CoA) (EC 1.3.3.6), encoded by POX1 [W0T7C7_KLUMD].
- AMP + diphosphate + palmitoleoyl-CoA(4-) → ATP + coenzyme A + palmitoleate in the peroxisome. fatty-acid--CoA ligase (hexadecenoate), peroxisome (reversible) (EC 6.2.1.3), encoded by FAA2 [W0TFK1_KLUMD].
- ATP + coenzyme A + palmitoleate → AMP + diphosphate + palmitoleoyl-CoA(4-) in the peroxisome. fatty-acid--CoA ligase (hexadecenoate), peroxisome (EC 6.2.1.3), encoded by FAA2 [W0TFK1_KLUMD].
- ATP [cytoplasm] + H2O [cytoplasm] + stearoyl-CoA [cytoplasm] → ADP [cytoplasm] + H+ [cytoplasm] + phosphate [cytoplasm] + stearoyl-CoA [peroxisome]. fatty acyl-CoA transport via ABC system (C18:0), encoded by PXA2 [W0TA93_KLUMD] and PXA1 [W0T760_KLUMD].
- ATP [cytoplasm] + H2O [cytoplasm] + oleoyl-CoA [cytoplasm] → ADP [cytoplasm] + H+ [cytoplasm] + oleoyl-CoA [peroxisome] + phosphate [cytoplasm]. fatty acyl-CoA transport via ABC system (C18:1), encoded by PXA2 [W0TA93_KLUMD] and PXA1 [W0T760_KLUMD].
- oleoyl-CoA + oxygen → hydrogen peroxide + trans-2,cis-9-octadecadienoyl-CoA in the peroxisome. acyl-CoA oxidase (oleoyl-CoA) (EC 1.3.3.6), encoded by POX1 [W0T7C7_KLUMD].
- AMP + diphosphate + oleoyl-CoA → ATP + coenzyme A + oleate in the peroxisome. fatty-acid--CoA ligase (octadecenoate), peroxisome (reversible) (EC 6.2.1.3), encoded by FAA2 [W0TFK1_KLUMD].
- ATP + coenzyme A + oleate → AMP + diphosphate + oleoyl-CoA in the peroxisome. fatty-acid--CoA ligase (octadecenoate), peroxisome (EC 6.2.1.3), encoded by FAA2 [W0TFK1_KLUMD].
- ATP [cytoplasm] + H2O [cytoplasm] + icosanoyl-CoA [cytoplasm] → ADP [cytoplasm] + H+ [cytoplasm] + phosphate [cytoplasm] + icosanoyl-CoA [peroxisome]. fatty acyl-CoA transport via ABC system (C20:0), encoded by PXA2 [W0TA93_KLUMD] and PXA1 [W0T760_KLUMD].
- ATP [cytoplasm] + H2O [cytoplasm] + docosanoyl-CoA [cytoplasm] → ADP [cytoplasm] + H+ [cytoplasm] + phosphate [cytoplasm] + docosanoyl-CoA [peroxisome]. fatty acyl-CoA transport via ABC system (C22:0), encoded by PXA2 [W0TA93_KLUMD] and PXA1 [W0T760_KLUMD].
- ATP [cytoplasm] + H2O [cytoplasm] + tetracosanoyl-CoA [cytoplasm] → ADP [cytoplasm] + H+ [cytoplasm] + phosphate [cytoplasm] + tetracosanoyl-CoA [peroxisome]. fatty acyl-CoA transport via ABC system (C24:0), encoded by PXA2 [W0TA93_KLUMD] and PXA1 [W0T760_KLUMD].
- ATP [cytoplasm] + H2O [cytoplasm] + hexacosanoyl-CoA [cytoplasm] → ADP [cytoplasm] + H+ [cytoplasm] + hexacosanoyl-CoA [peroxisome] + phosphate [cytoplasm]. fatty acyl-CoA transport via ABC system (C26:0), encoded by PXA2 [W0TA93_KLUMD] and PXA1 [W0T760_KLUMD].
- hexacosanoyl-CoA + oxygen → hydrogen peroxide + trans-hexacos-2-enoyl-CoA in the peroxisome. acyl-CoA oxidase (hexacosanoyl-CoA) (EC 1.3.3.6), encoded by POX1 [W0T7C7_KLUMD].
- 2 hydrogen peroxide + 3.268e-10 prot_W0TDD2 → 2 H2O + oxygen in the cytoplasm. catalase (No1), encoded by CTT1 [W0TDD2_KLUMD].
- (R)-mevalonate + ATP + 1.2684e-05 prot_W0T9Z2 → (R)-5-phosphomevalonic acid + ADP + H+ in the cytoplasm. mevalonate kinase (atp) (No1), encoded by ERG12 [W0T9Z2_KLUMD].
- (R)-mevalonate + CTP + 1.2684e-05 prot_W0T9Z2 → (R)-5-phosphomevalonic acid + CDP + H+ in the cytoplasm. mevalonate kinase (ctp) (No1), encoded by ERG12 [W0T9Z2_KLUMD].
- (R)-mevalonate + GTP + 1.2684e-05 prot_W0T9Z2 → (R)-5-phosphomevalonic acid + GDP + H+ in the cytoplasm. mevalonate kinase (gtp) (No1), encoded by ERG12 [W0T9Z2_KLUMD].
- (R)-mevalonate + UTP + 1.2684e-05 prot_W0T9Z2 → (R)-5-phosphomevalonic acid + H+ + UDP in the cytoplasm. mevalonate kinase (UTP) (No1), encoded by ERG12 [W0T9Z2_KLUMD].
- isocitrate [mitochondrion] + NADP(+) [mitochondrion] + 4.7646e-06 prot_W0TEG4 [cytoplasm] → 2-oxoglutarate [mitochondrion] + carbon dioxide [mitochondrion] + NADPH [mitochondrion]. isocitrate dehydrogenase (No1), encoded by IDP1 [W0TEG4_KLUMD].
- isocitrate + NADP(+) → 2-oxoglutarate + carbon dioxide + NADPH in the cytoplasm. isocitrate dehydrogenase (NADP) (EC 1.1.1.42), encoded by IDP2 [YLR174W].
- 2-oxoglutarate + carbon dioxide + NADPH → isocitrate + NADP(+) in the cytoplasm. isocitrate dehydrogenase (NADP) (reversible) (EC 1.1.1.42), encoded by IDP2 [YLR174W].
- coenzyme A + ATP + laurate → lauroyl-CoA + AMP + diphosphate in the endoplasmic reticulum membrane. fatty-acid--CoA ligase (dodecanoate), ER membrane (EC 6.2.1.3), encoded by FAA1 [W0T8L9_KLUMD].
- lauroyl-CoA + AMP + diphosphate → coenzyme A + ATP + laurate in the endoplasmic reticulum membrane. fatty-acid--CoA ligase (dodecanoate), ER membrane (reversible) (EC 6.2.1.3), encoded by FAA1 [W0T8L9_KLUMD].
- coenzyme A + ATP + myristate → myristoyl-CoA + AMP + diphosphate in the endoplasmic reticulum membrane. fatty-acid--CoA ligase (tetradecanoate), ER membrane (EC 6.2.1.3), encoded by FAA4 [YMR246W] or FAA1 [W0T8L9_KLUMD].
- myristoyl-CoA + AMP + diphosphate → coenzyme A + ATP + myristate in the endoplasmic reticulum membrane. fatty-acid--CoA ligase (tetradecanoate), ER membrane (reversible) (EC 6.2.1.3), encoded by FAA4 [YMR246W] or FAA1 [W0T8L9_KLUMD].
- coenzyme A + ATP + palmitate → palmitoyl-CoA + AMP + diphosphate in the endoplasmic reticulum membrane. fatty-acid--CoA ligase (hexadecanoate), ER membrane (EC 6.2.1.3), encoded by FAA4 [YMR246W] or FAA1 [W0T8L9_KLUMD].
- palmitoyl-CoA + AMP + diphosphate → coenzyme A + ATP + palmitate in the endoplasmic reticulum membrane. fatty-acid--CoA ligase (hexadecanoate), ER membrane (reversible) (EC 6.2.1.3), encoded by FAA4 [YMR246W] or FAA1 [W0T8L9_KLUMD].
- coenzyme A + ATP + palmitoleate → palmitoleoyl-CoA(4-) + AMP + diphosphate in the endoplasmic reticulum membrane. fatty-acid--CoA ligase (hexadecenoate), ER membrane (EC 6.2.1.3), encoded by FAA4 [YMR246W] or FAA1 [W0T8L9_KLUMD].
- palmitoleoyl-CoA(4-) + AMP + diphosphate → coenzyme A + ATP + palmitoleate in the endoplasmic reticulum membrane. fatty-acid--CoA ligase (hexadecenoate), ER membrane (reversible) (EC 6.2.1.3), encoded by FAA4 [YMR246W] or FAA1 [W0T8L9_KLUMD].
- coenzyme A + ATP + stearate → stearoyl-CoA + AMP + diphosphate in the endoplasmic reticulum membrane. fatty-acid--CoA ligase (octadecanoate), ER membrane (EC 6.2.1.3), encoded by FAA4 [YMR246W] or FAA1 [W0T8L9_KLUMD].
- stearoyl-CoA + AMP + diphosphate → coenzyme A + ATP + stearate in the endoplasmic reticulum membrane. fatty-acid--CoA ligase (octadecanoate), ER membrane (reversible) (EC 6.2.1.3), encoded by FAA4 [YMR246W] or FAA1 [W0T8L9_KLUMD].
- coenzyme A + ATP + oleate → oleoyl-CoA + AMP + diphosphate in the endoplasmic reticulum membrane. fatty-acid--CoA ligase (octadecenoate), ER membrane (EC 6.2.1.3), encoded by FAA4 [YMR246W] or FAA1 [W0T8L9_KLUMD].
- oleoyl-CoA + AMP + diphosphate → coenzyme A + ATP + oleate in the endoplasmic reticulum membrane. fatty-acid--CoA ligase (octadecenoate), ER membrane (reversible) (EC 6.2.1.3), encoded by FAA4 [YMR246W] or FAA1 [W0T8L9_KLUMD].
- coenzyme A + ATP + laurate → diphosphate + AMP + lauroyl-CoA in the lipid particle. fatty-acid--CoA ligase (dodecanoate), lipid particle (EC 6.2.1.3), encoded by FAA1 [W0T8L9_KLUMD].
- diphosphate + AMP + lauroyl-CoA → coenzyme A + ATP + laurate in the lipid particle. fatty-acid--CoA ligase (dodecanoate), lipid particle (reversible) (EC 6.2.1.3), encoded by FAA1 [W0T8L9_KLUMD].
- coenzyme A + ATP + myristate → diphosphate + AMP + myristoyl-CoA in the lipid particle. fatty-acid--CoA ligase (tetradecanoate), lipid particle (EC 6.2.1.3), encoded by FAA4 [YMR246W] or FAA1 [W0T8L9_KLUMD].
- diphosphate + AMP + myristoyl-CoA → coenzyme A + ATP + myristate in the lipid particle. fatty-acid--CoA ligase (tetradecanoate), lipid particle (reversible) (EC 6.2.1.3), encoded by FAA4 [YMR246W] or FAA1 [W0T8L9_KLUMD].
- coenzyme A + ATP + palmitate → diphosphate + AMP + palmitoyl-CoA in the lipid particle. fatty-acid--CoA ligase (hexadecanoate), lipid particle (EC 6.2.1.3), encoded by FAA4 [YMR246W] or FAA1 [W0T8L9_KLUMD].
- diphosphate + AMP + palmitoyl-CoA → coenzyme A + ATP + palmitate in the lipid particle. fatty-acid--CoA ligase (hexadecanoate), lipid particle (reversible) (EC 6.2.1.3), encoded by FAA4 [YMR246W] or FAA1 [W0T8L9_KLUMD].
- coenzyme A + ATP + palmitoleate → diphosphate + AMP + palmitoleoyl-CoA(4-) in the lipid particle. fatty-acid--CoA ligase (hexadecenoate), lipid particle (EC 6.2.1.3), encoded by FAA4 [YMR246W] or FAA1 [W0T8L9_KLUMD].
- diphosphate + AMP + palmitoleoyl-CoA(4-) → coenzyme A + ATP + palmitoleate in the lipid particle. fatty-acid--CoA ligase (hexadecenoate), lipid particle (reversible) (EC 6.2.1.3), encoded by FAA4 [YMR246W] or FAA1 [W0T8L9_KLUMD].
- coenzyme A + ATP + stearate → diphosphate + AMP + stearoyl-CoA in the lipid particle. fatty-acid--CoA ligase (octadecanoate), lipid particle (EC 6.2.1.3), encoded by FAA4 [YMR246W] or FAA1 [W0T8L9_KLUMD].
- diphosphate + AMP + stearoyl-CoA → coenzyme A + ATP + stearate in the lipid particle. fatty-acid--CoA ligase (octadecanoate), lipid particle (reversible) (EC 6.2.1.3), encoded by FAA4 [YMR246W] or FAA1 [W0T8L9_KLUMD].
- coenzyme A + ATP + oleate → diphosphate + AMP + oleoyl-CoA in the lipid particle. fatty-acid--CoA ligase (octadecenoate), lipid particle (EC 6.2.1.3), encoded by FAA4 [YMR246W] or FAA1 [W0T8L9_KLUMD].
- diphosphate + AMP + oleoyl-CoA → coenzyme A + ATP + oleate in the lipid particle. fatty-acid--CoA ligase (octadecenoate), lipid particle (reversible) (EC 6.2.1.3), encoded by FAA4 [YMR246W] or FAA1 [W0T8L9_KLUMD].
- ATP + coenzyme A + arachidate → AMP + diphosphate + icosanoyl-CoA in the cell envelope. fatty-acid--CoA ligase (arachidate), cell envelope (EC 6.2.1.3), encoded by FAA3 [YIL009W].
- AMP + diphosphate + icosanoyl-CoA → ATP + coenzyme A + arachidate in the cell envelope. fatty-acid--CoA ligase (arachidate), cell envelope (reversible) (EC 6.2.1.3), encoded by FAA3 [YIL009W].
- ATP + coenzyme A + behenate → AMP + diphosphate + docosanoyl-CoA in the cell envelope. fatty-acid--CoA ligase (behenate), cell envelope (EC 6.2.1.3), encoded by FAA3 [YIL009W].
- AMP + diphosphate + docosanoyl-CoA → ATP + coenzyme A + behenate in the cell envelope. fatty-acid--CoA ligase (behenate), cell envelope (reversible) (EC 6.2.1.3), encoded by FAA3 [YIL009W].
- ATP + coenzyme A + lignoceric acid → AMP + diphosphate + tetracosanoyl-CoA in the cell envelope. fatty-acid--CoA ligase (lignoceric acid), cell envelope (EC 6.2.1.3), encoded by FAA3 [YIL009W].
- AMP + diphosphate + tetracosanoyl-CoA → ATP + coenzyme A + lignoceric acid in the cell envelope. fatty-acid--CoA ligase (lignoceric acid), cell envelope (reversible) (EC 6.2.1.3), encoded by FAA3 [YIL009W].
- ATP + coenzyme A + cerotic acid → AMP + diphosphate + hexacosanoyl-CoA in the cell envelope. fatty-acid--CoA ligase (cerotic acid), cell envelope (EC 6.2.1.3), encoded by FAA3 [YIL009W].
- AMP + diphosphate + hexacosanoyl-CoA → ATP + coenzyme A + cerotic acid in the cell envelope. fatty-acid--CoA ligase (cerotic acid), cell envelope (reversible) (EC 6.2.1.3), encoded by FAA3 [YIL009W].